AGORA2 Salmonella bongori serovar 44 z39 : Galactose metabolism
Organism: Salmonella bongori serovar 44 z39 
6 reactions and 7 genes.

- D-Glucose 1-phosphate + H+ + UTP <-> Diphosphate + UDPglucose in the cytosol. UTP-Glucose-1-Phosphate Uridylyltransferase (EC 2.7.7.9), encoded by Z005_RS06015 or Z005_RS14170.
- UDPglucose <-> UDP-D-galactose(2-) in the cytosol. UDPglucose 4-Epimerase (EC 5.1.3.2), encoded by Z005_RS08410.
- D-galactopyranose 1-phosphate + H+ + UTP <-> Diphosphate + UDP-D-galactose(2-) in the cytosol. Galactose-1-Phosphate Uridylyltransferase (EC 2.7.7.10, 2.7.7.64), encoded by Z005_RS08405.
- Galactitol 1-phosphate + NAD+ <-> H+ + NADH + D-Tagatose 6-phosphate in the cytosol. Galactitol-1-phosphate dehydrogenase (EC 1.1.1.251), encoded by Z005_RS00640.
- H2O + Lactose -> D-Galactose + D-glucose in the cytosol. b-galactosidase (EC 3.2.1.23), encoded by Z005_RS18300.
- ATP + D-Galactose -> ADP + D-galactopyranose 1-phosphate + H+ in the cytosol. Galactokinase (EC 2.7.1.6), encoded by Z005_RS08400.